Organism: Aliarcobacter vitoriensis. Proteins placed by automatic annotation (unreviewed entries).

Sub-pathway: malonyl-CoA from acetyl-CoA
Step 1 of 1: biotin carboxylase (EC 6.3.4.14). Genes: accC (CRU91_07260, A0A366MR79)
  N(6)-biotinyl-L-lysyl-[protein] + hydrogencarbonate + ATP = N(6)-carboxybiotinyl-L-lysyl-[protein] + ADP + phosphate + H(+) [RHEA:13501]
Step 1 of 1: acetyl-CoA carboxytransferase (EC 2.1.3.15). Genes: accA (CRU91_06915, A0A366MTF8), accD (CRU91_03950, A0A366MUE8)
  N(6)-carboxybiotinyl-L-lysyl-[protein] + acetyl-CoA = N(6)-biotinyl-L-lysyl-[protein] + malonyl-CoA [RHEA:54728]

Pathway: malonyl-CoA biosynthesis (lipid metabolism) in Aliarcobacter vitoriensis.
